A KEGG organism pathway
Organism: Alkaliphilus metalliredigens (Prokaryotes > Bacteria > Clostridia > Alkaliphilus)
Genes are placed on KEGG's reference pathway by orthology. The organism may not use every step.

Reaction sequence 1 (genes listed for only part of it)
1) GTP => Formamidopyrimidine nucleoside triphosphate. GTP + H2O <=> Formamidopyrimidine nucleoside triphosphate (R00428, EC 3.5.4.16). Catalysed by GTP cyclohydrolase IA: Amet_2160.
2) Formamidopyrimidine nucleoside triphosphate => 2,5-Diaminopyrimidine nucleoside triphosphate. Formamidopyrimidine nucleoside triphosphate + H2O <=> 2,5-Diaminopyrimidine nucleoside triphosphate + Formate (R05046, EC 3.5.4.16). Catalysed by GTP cyclohydrolase IA: Amet_2160.
3) 2,5-Diaminopyrimidine nucleoside triphosphate <=> 2,5-Diamino-6-(5'-triphosphoryl-3',4'-trihydroxy-2'-oxopentyl)-amino-4-oxopyrimidine (R05048, EC 3.5.4.16). Catalysed by GTP cyclohydrolase IA: Amet_2160.
4) 2,5-Diamino-6-(5'-triphosphoryl-3',4'-trihydroxy-2'-oxopentyl)-amino-4-oxopyrimidine => 7,8-Dihydroneopterin 3'-triphosphate. 7,8-Dihydroneopterin 3'-triphosphate + H2O <=> 2,5-Diamino-6-(5'-triphosphoryl-3',4'-trihydroxy-2'-oxopentyl)-amino-4-oxopyrimidine (R04639, EC 3.5.4.16). Catalysed by GTP cyclohydrolase IA: Amet_2160.
5) 7,8-Dihydroneopterin 3'-triphosphate => Dihydroneopterin phosphate. Reaction R04638. No gene is listed for this step.
6) Dihydroneopterin phosphate => 7,8-Dihydroneopterin. Reaction R04621. No gene is listed for this step.
7) 7,8-Dihydroneopterin => 6-(Hydroxymethyl)-7,8-dihydropterin. 7,8-Dihydroneopterin <=> Glycolaldehyde + 6-(Hydroxymethyl)-7,8-dihydropterin (R03504, EC 4.1.2.25). Catalysed by 7,8-dihydroneopterin aldolase/epimerase/oxygenase: Amet_2162.
8) 6-(Hydroxymethyl)-7,8-dihydropterin => 6-Hydroxymethyl-7,8-dihydropterin diphosphate. ATP + 6-(Hydroxymethyl)-7,8-dihydropterin <=> AMP + 6-Hydroxymethyl-7,8-dihydropterin diphosphate (R03503, EC 2.7.6.3). Catalysed by 2-amino-4-hydroxy-6-hydroxymethyldihydropteridine diphosphokinase: Amet_2163.
9) From the product of step 7: 6-(Hydroxymethyl)-7,8-dihydropterin => Dihydropteroate. 6-(Hydroxymethyl)-7,8-dihydropterin + 4-Aminobenzoate <=> Dihydropteroate + H2O (R03066, EC 2.5.1.15). Catalysed by dihydropteroate synthase: Amet_2161.
10) From the product of step 8: 6-Hydroxymethyl-7,8-dihydropterin diphosphate => Dihydropteroate. 6-Hydroxymethyl-7,8-dihydropterin diphosphate + 4-Aminobenzoate <=> Diphosphate + Dihydropteroate (R03067, EC 2.5.1.15). Catalysed by dihydropteroate synthase: Amet_2161.
11) Dihydropteroate => Dihydrofolate. ATP + Dihydropteroate + L-Glutamate <=> ADP + Orthophosphate + Dihydrofolate (R02237, EC 6.3.2.12, 6.3.2.17). Catalysed by dihydrofolate synthase / folylpolyglutamate synthase: Amet_1403.
12) Dihydrofolate <=> Tetrahydrofolate. Reaction R00936 or R00939. No gene is listed for this step.

Reaction sequence 2 (genes listed for only part of it)
1) GTP => (8S)-3',8-Cyclo-7,8-dihydroguanosine 5'-triphosphate. GTP + S-Adenosyl-L-methionine + Reduced acceptor <=> (8S)-3',8-Cyclo-7,8-dihydroguanosine 5'-triphosphate + 5'-Deoxyadenosine + L-Methionine + Acceptor (R09394, EC 4.1.99.22). Catalysed by GTP 3',8-cyclase: Amet_4096.
2) (8S)-3',8-Cyclo-7,8-dihydroguanosine 5'-triphosphate => Precursor Z. (8S)-3',8-Cyclo-7,8-dihydroguanosine 5'-triphosphate + H2O <=> Precursor Z + Diphosphate (R11372, EC 4.6.1.17). Catalysed by cyclic pyranopterin monophosphate synthase: Amet_2207.
3) Precursor Z => Molybdopterin. Reaction R09395. No gene is listed for this step.
4) Molybdopterin => Adenylated molybdopterin. ATP + Molybdopterin <=> Diphosphate + Adenylated molybdopterin (R09726, EC 2.7.7.75). Catalysed by molybdopterin adenylyltransferase: Amet_2208.
5) Adenylated molybdopterin => Molybdoenzyme molybdenum cofactor. Adenylated molybdopterin + Molybdate <=> Molybdoenzyme molybdenum cofactor + AMP + H2O (R09735, EC 2.10.1.1). Catalysed by molybdopterin molybdotransferase: Amet_0996, Amet_3168, Amet_3169.

Further reactions
  GTP => 2,5-Diamino-6-(5-phospho-D-ribosylamino)pyrimidin-4(3H)-one. GTP + 4 H2O <=> Formate + 2,5-Diamino-6-(5-phospho-D-ribosylamino)pyrimidin-4(3H)-one + 2 Orthophosphate (R00425, EC 3.5.4.25). Catalysed by 3,4-dihydroxy 2-butanone 4-phosphate synthase / GTP cyclohydrolase II: Amet_1020.
  7-Cyano-7-carbaguanine => 7-Aminomethyl-7-carbaguanine. 7-Aminomethyl-7-carbaguanine + 2 NADP+ <=> 7-Cyano-7-carbaguanine + 2 NADPH + 2 H+ (R07605, EC 1.7.1.13). Catalysed by 7-cyano-7-deazaguanine reductase: Amet_4435.
  7,8-Dihydroneopterin => 7,8-Dihydroxanthopterin. 7,8-Dihydroneopterin + Oxygen <=> 7,8-Dihydroxanthopterin + Formate + Glycolaldehyde (R11037, EC 1.13.11.81). Catalysed by 7,8-dihydroneopterin aldolase/epimerase/oxygenase: Amet_2162.
  7,8-Dihydroneopterin <=> 7,8-Dihydromonapterin (R11073, EC 5.1.99.8). Catalysed by 7,8-dihydroneopterin aldolase/epimerase/oxygenase: Amet_2162.
  4-(beta-D-Ribofuranosyl)aniline 5'-phosphate + 6-Hydroxymethyl-7,8-dihydropterin diphosphate => N-[(7,8-Dihydropterin-6-yl)methyl]-4-(beta-D-ribofuranosyl)aniline 5'-phosphate. 6-Hydroxymethyl-7,8-dihydropterin diphosphate + 4-(beta-D-Ribofuranosyl)aniline 5'-phosphate <=> N-[(7,8-Dihydropterin-6-yl)methyl]-4-(beta-D-ribofuranosyl)aniline 5'-phosphate + Diphosphate (R10339, EC 2.5.1.105). Catalysed by 7,8-dihydropterin-6-yl-methyl-4-(beta-D-ribofuranosyl)aminobenzene 5'-phosphate synthase: Amet_1418.
  Tetrahydrofolate <=> THF-L-glutamate. ATP + Tetrahydrofolate + L-Glutamate <=> ADP + Orthophosphate + THF-L-glutamate (R00942, EC 6.3.2.17). Catalysed by dihydrofolate synthase / folylpolyglutamate synthase: Amet_1403.
  4a-Hydroxytetrahydrobiopterin => Dihydrobiopterin. 4a-Hydroxytetrahydrobiopterin <=> Dihydrobiopterin + H2O (R04734, EC 4.2.1.96). Catalysed by 4a-hydroxytetrahydrobiopterin dehydratase: Amet_4266.
  Molybdoenzyme molybdenum cofactor => Guanylyl molybdenum cofactor. Molybdoenzyme molybdenum cofactor + GTP <=> Guanylyl molybdenum cofactor + Diphosphate (R11581, EC 2.7.7.77). Catalysed by molybdenum cofactor guanylyltransferase: Amet_0989.
  Molybdoenzyme molybdenum cofactor => Cytidylyl molybdenum cofactor. Molybdoenzyme molybdenum cofactor + CTP <=> Cytidylyl molybdenum cofactor + Diphosphate (R11582, EC 2.7.7.76). Catalysed by molybdenum cofactor cytidylyltransferase: Amet_4565.
  Chorismate => 4-Amino-4-deoxychorismate. Chorismate + L-Glutamine <=> 4-Amino-4-deoxychorismate + L-Glutamate (R01716, EC 2.6.1.85). Catalysed by para-aminobenzoate synthetase component II: Amet_2157; para-aminobenzoate synthetase component I: Amet_2158.
  4-Amino-4-deoxychorismate => 4-Aminobenzoate. 4-Amino-4-deoxychorismate <=> 4-Aminobenzoate + Pyruvate (R05553, EC 4.1.3.38). Catalysed by 4-amino-4-deoxychorismate lyase: Amet_2159.
  THF-polyglutamate <=> THF-polyglutamate. ATP + THF-polyglutamate(n) + L-Glutamate <=> ADP + Orthophosphate + THF-polyglutamate(n+1) (R04241, EC 6.3.2.17). Catalysed by dihydrofolate synthase / folylpolyglutamate synthase: Amet_1403.

The pathway described above: Folate biosynthesis - Alkaliphilus metalliredigens
KEGG pathway amt00790
Class: Metabolism > Metabolism of cofactors and vitamins
